L-valine biosynthesis in Leminorella richardii

Class: Amino-acid biosynthesis. Proteins placed by automatic annotation (unreviewed entries).

Sub-pathway: L-valine from pyruvate
Step 1 of 4: acetolactate synthase (EC 2.2.1.6). Genes: ilvB (NCTC12151_01792, A0A2X4V204), ilvN (NCTC12151_01791, A0A2X4V6K3), ilvG (NCTC12151_03609, A0A2X4V837), ilvI (NCTC12151_02624, A0A2X4XRD6), ilvH (NCTC12151_02623, A0A2X4Y1B7)
  2 pyruvate + H(+) = (2S)-2-acetolactate + CO2 [RHEA:25249]
Step 2 of 4: ketol-acid reductoisomerase (NADP(+)) (EC 1.1.1.86); ketol-acid reductoisomerase [NAD(P)(+)] (EC 1.1.1.383). Genes: ilvC (NCTC12151_03602, A0A2X4V826)
  (2R)-2,3-dihydroxy-3-methylbutanoate + NADP(+) = (2S)-2-acetolactate + NADPH + H(+) [RHEA:22068]
  (2R,3R)-2,3-dihydroxy-3-methylpentanoate + NADP(+) = (S)-2-ethyl-2-hydroxy-3-oxobutanoate + NADPH + H(+) [RHEA:13493]
Step 3 of 4: dihydroxy-acid dehydratase (EC 4.2.1.9). Genes: ilvD_3 (NCTC12151_03606, A0A2X4Y767)
  (2R,3R)-2,3-dihydroxy-3-methylpentanoate = (S)-3-methyl-2-oxopentanoate + H2O [RHEA:27694]
  (2R)-2,3-dihydroxy-3-methylbutanoate = 3-methyl-2-oxobutanoate + H2O [RHEA:24809]
Step 4 of 4: branched-chain-amino-acid transaminase (EC 2.6.1.42). Genes: ilvE (NCTC12151_03607, A0A2X4XWA3)
  L-leucine + 2-oxoglutarate = 4-methyl-2-oxopentanoate + L-glutamate [RHEA:18321]
  L-isoleucine + 2-oxoglutarate = (S)-3-methyl-2-oxopentanoate + L-glutamate [RHEA:24801]
  L-valine + 2-oxoglutarate = 3-methyl-2-oxobutanoate + L-glutamate [RHEA:24813]
